# Cell cycle organisation > mitosis and meiosis > meiotic recombination > meiotic crossover > class II interference-insensitive crossover pathway > MUS81-independent pathway > crosslink repair helicase (HRQ1)

Organism: Lonicera japonica
Source: MapMan bin assignment (PLAZA 5.0)

Genes assigned to this bin (1):
- Lj9A438G54

Identifier: 13.3.5.5.2.2.3
Parent bin: Cell cycle organisation > mitosis and meiosis > meiotic recombination > meiotic crossover > class II interference-insensitive crossover pathway > MUS81-independent pathway
